# Sulfur metabolism - Apis florea (little honeybee)
KEGG pathway aflr00920
Organism: Apis florea (little honeybee) (Eukaryotes > Animals > Insects > Hymenoptera)
The steps and any description are KEGG's general ones. This genome's genes are matched to them by orthology.
Class: Metabolism > Energy metabolism

[Reactions]
- Sulfate <=> Adenylyl sulfate. ATP + Sulfate <=> Diphosphate + Adenylyl sulfate (R00529, EC 2.7.7.4). Catalysed by 3'-phosphoadenosine 5'-phosphosulfate synthase: Papss (100870978), 100871379.
- Adenylyl sulfate => 3'-Phosphoadenylyl sulfate. ATP + Adenylyl sulfate <=> ADP + 3'-Phosphoadenylyl sulfate (R00509, EC 2.7.1.25). Catalysed by 3'-phosphoadenosine 5'-phosphosulfate synthase: Papss, 100871379.
- 3'-Phosphoadenylyl sulfate => Adenylyl sulfate. 3'-Phosphoadenylyl sulfate + H2O <=> Adenylyl sulfate + Orthophosphate (R00508, EC 3.1.3.7). Catalysed by 3'(2'), 5'-bisphosphate nucleotidase: 100866979; Golgi-resident PAP phosphatase: 100872766.
- Sulfite => Sulfate. Sulfite + Oxygen + H2O <=> Sulfate + Hydrogen peroxide (R00533, EC 1.8.3.1). Catalysed by sulfite oxidase: shop (100864133).
- Hydrogen sulfide => S-Sulfanylglutathione. Hydrogen sulfide + Glutathione + Quinone <=> S-Sulfanylglutathione + Hydroquinone (R11929, EC 1.8.5.8). Catalysed by eukaryotic sulfide quinone oxidoreductase: Sqor (100872196).
- S-Sulfanylglutathione => Sulfite. S-Sulfanylglutathione + Oxygen + H2O <=> Glutathione + Sulfite (R08678, EC 1.13.11.18). Catalysed by sulfur dioxygenase: sprt (100869658), 100871762.
- Methanethiol => Hydrogen sulfide. Methanethiol + Oxygen + H2O <=> Hydrogen sulfide + Formaldehyde + Hydrogen peroxide (R01851, EC 1.8.3.4). Catalysed by methanethiol oxidase: 100868105.
